Tricarboxylic acid cycle in Pseudomonas saponiphila

Class: Carbohydrate metabolism. Proteins placed by automatic annotation (unreviewed entries).

Sub-pathway: succinate from succinyl-CoA (ligase route)
Step 1 of 1: succinate--CoA ligase (ADP-forming) (EC 6.2.1.5); succinate--CoA ligase (GDP-forming) (EC 6.2.1.4). Genes: sucC (SAMN05216178_4388, A0A1H4RX39), sucD (SAMN05216178_4387, A0A1H4RXD4)
  succinate + ATP + CoA = succinyl-CoA + ADP + phosphate [RHEA:17661]
  GTP + succinate + CoA = succinyl-CoA + GDP + phosphate [RHEA:22120]

Sub-pathway: fumarate from succinate (eukaryal route)
Step 1 of 1: succinate dehydrogenase (EC 1.3.5.1). Genes: SAMN05216178_4395 (A0A1H4RYG9)
  a quinone + succinate = fumarate + a quinol [RHEA:40523]

Sub-pathway: (S)-malate from fumarate
Step 1 of 1: fumarate hydratase (EC 4.2.1.2). Genes: fumC (SAMN05216178_1663, A0A1H4L195), fumC (SAMN05216178_3900, A0A1H4QT56)
  (S)-malate = fumarate + H2O [RHEA:12460]

Sub-pathway: oxaloacetate from (S)-malate (quinone route)
Step 1 of 1: malate dehydrogenase (quinone) (EC 1.1.5.4). Genes: mqo (SAMN05216178_0928, A0A1H4JZU4), mqo (SAMN05216178_3593, A0A1H4Q2R3)
  (S)-malate + a quinone = a quinol + oxaloacetate [RHEA:46012]

Sub-pathway: isocitrate from oxaloacetate
Step 1 of 2: citrate synthase (unknown stereospecificity) (EC 2.3.3.16); citrate (Si)-synthase (EC 2.3.3.1). Genes: SAMN05216178_4398 (A0A1H4RXW8)
  oxaloacetate + acetyl-CoA + H2O = citrate + CoA + H(+) [RHEA:16845]
Step 1 of 2: citrate synthase (unknown stereospecificity) (EC 2.3.3.16); citrate (Si)-synthase (EC 2.3.3.1); 2-methylcitrate synthase (EC 2.3.3.5). Genes: SAMN05216178_4250 (A0A1H4RLU9)
  oxaloacetate + acetyl-CoA + H2O = citrate + CoA + H(+) [RHEA:16845]
  propanoyl-CoA + oxaloacetate + H2O = (2S,3S)-2-methylcitrate + CoA + H(+) [RHEA:23780]
Step 2 of 2: aconitate hydratase (EC 4.2.1.3). Genes: SAMN05216178_4171 (A0A1H4RFC4)
  citrate = D-threo-isocitrate [RHEA:10336]
Step 2 of 2: aconitate hydratase (EC 4.2.1.3); 2-methylisocitrate dehydratase (EC 4.2.1.99). Genes: SAMN05216178_3320 (A0A1H4PH92)
  citrate = D-threo-isocitrate [RHEA:10336]
  (2S,3R)-3-hydroxybutane-1,2,3-tricarboxylate = 2-methyl-cis-aconitate + H2O [RHEA:17941]

Not placed at a step:
Other members. Genes: SAMN05216178_4396 (A0A1H4RXY8)
